Organism: Ruegeria conchae. Proteins placed by automatic annotation (unreviewed entries).

Sub-pathway: (R)-pantoate from 3-methyl-2-oxobutanoate
Step 1 of 2: 3-methyl-2-oxobutanoate hydroxymethyltransferase (EC 2.1.2.11). Genes: panB (CLV75_3848, A0A497Z3R1)
  (6R)-5,10-methylene-5,6,7,8-tetrahydrofolate + 3-methyl-2-oxobutanoate + H2O = 2-dehydropantoate + (6S)-5,6,7,8-tetrahydrofolate [RHEA:11824]
Step 2 of 2: 2-dehydropantoate 2-reductase (EC 1.1.1.169). Genes: CLV75_1366 (A0A498A0G2)
  (R)-pantoate + NADP(+) = 2-dehydropantoate + NADPH + H(+) [RHEA:16233]

Sub-pathway: (R)-pantothenate from (R)-pantoate and beta-alanine
Step 1 of 1: pantoate--beta-alanine ligase (AMP-forming) (EC 6.3.2.1). Genes: panC (CLV75_3849, A0A497Z9N4)
  (R)-pantoate + beta-alanine + ATP = (R)-pantothenate + AMP + diphosphate + H(+) [RHEA:10912]

Pathway: (R)-pantothenate biosynthesis (cofactor biosynthesis) in Ruegeria conchae.
